Organism: Oryza rufipogon

Inferred computationally, by protein orthology, from the curated rice pathway; names of forms and residue numbers follow that pathway's proteins.

Steps (the source gives no order):

Step 1: Degradation of isopentenyladenine
Equation: H+ + H2O + FAD + isopentenyladenine → FADH2 + 3-methyl-2-butenal + Adenine
Takes place in: endoplasmic reticulum lumen
Catalyst: CKX3 (ORUFI10G14400), cytokinin dehydrogenase activity (EC 1.5.99.12)
Where:
  isopentenyladenine = N(6)-dimethylallyladenine
  3-methyl-2-butenal = 3-methylbut-2-enal

Step 2: Degradation of trans-zeatin
Equation: H+ + H2O + FAD + trans-zeatin → FADH2 + Adenine + 3-methyl-4-trans-hydroxy-2-butenal
Takes place in: endoplasmic reticulum lumen
Follows, from another pathway: Trans-zeatin biosynthesis

Step 3: Degradation of trans-zeatin riboside
Equation: H+ + H2O + FAD + trans-zeatin riboside → FADH2 + adenosine + 3-methyl-4-trans-hydroxy-2-butenal
Takes place in: endoplasmic reticulum lumen
Where:
  trans-zeatin riboside = 9-ribosyl-trans-zeatin

Participating genes (1): ORUFI10G14400

Pathway: Regulation of lemma joint development and leaf angle by cytokinin
Plant Reactome R-ORU-9828944; GO: gravitropism (GO:0009630)

Part of: Shoot gravitropism: development, growth, and architecture of shoot in response to gravity